MapMan bin: Secondary metabolism > phenolics > flavonoid biosynthesis > anthocyanidins > dihydroflavonol 4-reductase
Species: Aegilops tauschii
Database: MapMan bin assignment (PLAZA 5.0)
Identifier: 9.2.2.10.1
Parent bin: Secondary metabolism > phenolics > flavonoid biosynthesis > anthocyanidins

Genes assigned to this bin (1):
- AET3Gv20560400
